Organism: Leuconostoc kimchii IMSNU 11154, genome GCF_000092505.1 (Bacilli); 27 of 67 orthologous groups of one pathway present.

- DusA, tRNA-dihydrouridine synthase (COG0042; EC 1.3.1.91): LKI_RS09860 (WP_013104004.1, 374 aa)
  (1) 5,6-dihydrouridine(20) in tRNA + NADP(+) = uridine(20) in tRNA + NADPH + H(+). (2) 5,6-dihydrouridine(20) in tRNA + NAD(+) = uridine(20) in tRNA + NADH + H(+)
- MiaA, tRNA A37 N6-isopentenylltransferase MiaA (COG0324; EC 2.5.1.75): LKI_RS03235 (WP_013102723.1, 293 aa)
  adenosine(37) in tRNA + dimethylallyl diphosphate = N(6)-dimethylallyladenosine(37) in tRNA + diphosphate
- TsaB, tRNA A37 threonylcarbamoyladenosine modification protein TsaB (COG1214): LKI_RS07695 (WP_013103575.1, 236 aa)
- TsaC, tRNA A37 threonylcarbamoyladenosine synthetase subunit TsaC/SUA5/YrdC (COG0009; EC 2.7.7.87): LKI_RS07540 (WP_013103542.1, 262 aa), LKI_RS07670 (WP_013103570.1, 337 aa)
  L-threonine + hydrogencarbonate + ATP = L-threonylcarbamoyladenylate + diphosphate + H2O
- TsaD, tRNA A37 threonylcarbamoyltransferase TsaD (COG0533; EC 2.3.1.234): LKI_RS07710 (WP_013103578.1, 338 aa)
  L-threonylcarbamoyladenylate + adenosine(37) in tRNA = N(6)-L-threonylcarbamoyladenosine(37) in tRNA + AMP + H(+)
- TsaE, tRNA A37 threonylcarbamoyladenosine biosynthesis protein TsaE (COG0802): LKI_RS02870 (WP_013102649.1, 149 aa)
- TcdA, tRNA A37 threonylcarbamoyladenosine dehydratase (COG1179): LKI_RS04295 (WP_013102941.1, 215 aa)
- TrmB, tRNA G46 N7-methylase TrmB (COG0220; EC 2.1.1.33): LKI_RS09760 (WP_013103985.1, 219 aa)
  guanosine(46) in tRNA + S-adenosyl-L-methionine = N(7)-methylguanosine(46) in tRNA + S-adenosyl-L-homocysteine
- TrmD, tRNA G37 N-methylase TrmD (COG0336; EC 2.1.1.228): LKI_RS09030 (WP_013103841.1, 241 aa)
  guanosine(37) in tRNA + S-adenosyl-L-methionine = N(1)-methylguanosine(37) in tRNA + S-adenosyl-L-homocysteine + H(+)
- PcnB, tRNA nucleotidyltransferase/poly(A) polymerase (COG0617; EC 2.7.7.72): LKI_RS09940 (WP_013104019.1, 403 aa)
  a tRNA precursor + 2 CTP + ATP = a tRNA with a 3' CCA end + 3 diphosphate
- QueA, S-adenosylmethionine:tRNA-ribosyltransferase-isomerase (queuine synthetase) (COG0809; EC 2.4.99.17): LKI_RS08930 (WP_013103821.1, 353 aa)
  7-aminomethyl-7-carbaguanosine(34) in tRNA + S-adenosyl-L-methionine = epoxyqueuosine(34) in tRNA + adenine + L-methionine + 2 H(+)
- QueE, 7-carboxy-7-deazaguanine synthase NrdG/QueE (COG0602; EC:4.3.99.3): LKI_RS08325 (WP_013103699.1, 195 aa)
  6-carboxy-5,6,7,8-tetrahydropterin + H(+) = 7-carboxy-7-carbaguanine + NH4(+)
- SpoU, tRNA G18 (ribose-2'-O)-methylase SpoU (COG0566; EC 2.1.1.34): LKI_RS06030 (WP_013103285.1, 257 aa), LKI_RS07280 (WP_013103490.1, 253 aa)
  guanosine(18) in tRNA + S-adenosyl-L-methionine = 2'-O-methylguanosine(18) in tRNA + S-adenosyl-L-homocysteine + H(+)
- TadA, tRNA(Arg) A34 adenosine deaminase TadA (COG0590; EC 3.5.4.33): LKI_RS07380 (WP_013103511.1, 164 aa)
  adenosine(34) in tRNA + H2O + H(+) = inosine(34) in tRNA + NH4(+)
- RluF, tRNA(Tyr)-35 pseudouridylate synthase RluF (COG1187): LKI_RS03395 (WP_013102751.1, 177 aa), LKI_RS09900 (WP_013104011.1, 249 aa)
- Tgt, Queuine/archaeosine tRNA-ribosyltransferase (COG0343; EC 2.4.2.29): LKI_RS05850 (WP_013103248.1, 405 aa)
  7-aminomethyl-7-carbaguanine + guanosine(34) in tRNA = 7-aminomethyl-7-carbaguanosine(34) in tRNA + guanine
- TilS, tRNA(Ile)-lysidine synthase TilS/MesJ or tRNA-C32 2-thiocytidine synthase TtcA (COG0037; EC 6.3.4.19;EC 2.8.1.-): LKI_RS07875 (WP_013103613.1, 435 aa)
  cytidine(34) in tRNA(Ile2) + L-lysine + ATP = lysidine(34) in tRNA(Ile2) + AMP + diphosphate + H(+)
- TmcAL, tRNA(Met) C34-N4-acetylcytidine synthase TmcAL (COG1323; EC 6.3.4.-): LKI_RS06000 (WP_013103279.1, 402 aa)
- Trm4, tRNA-C34 or C48 C5-methylase Trm4/Trm9 (COG0144; EC:2.1.1.229;EC 2.1.1.-): LKI_RS01855 (WP_013102436.1, 471 aa), LKI_RS02790 (WP_013102632.1, 457 aa)
  5-(carboxymethyl)uridine(34) in tRNA + S-adenosyl-L-methionine = 5-(2-methoxy-2-oxoethyl)uridine(34) in tRNA + S-adenosyl-L-homocysteine
- TrmA, tRNA/tmRNA/rRNA uracil-C5-methylase, TrmA/RlmC/RlmD family (COG2265; EC 2.1.1.35;EC 2.1.1.189;EC 2.1.1.190): LKI_RS04860 (WP_013103056.1, 500 aa), LKI_RS05805 (WP_013103239.1, 458 aa), LKI_RS08295 (WP_013103692.1, 464 aa)
  uridine(54) in tRNA + S-adenosyl-L-methionine = 5-methyluridine(54) in tRNA + S-adenosyl-L-homocysteine + H(+); uridine(747) in 23S rRNA + S-adenosyl-L-methionine = 5-methyluridine(747) in 23S rRNA + S-adenosyl-L-homocysteine + H(+); uridine(1939) in 23S rRNA + S-adenosyl-L-methionine = 5-methyluridine(1939) in 23S rRNA + S-adenosyl-L-homocysteine + H(+)
- TapT, tRNA-U47 aminocarboxypropyltransferase TapT (COG1187; EC:2.5.1.25): LKI_RS03395 (WP_013102751.1, 177 aa), LKI_RS09900 (WP_013104011.1, 249 aa)
  a uridine in tRNA + S-adenosyl-L-methionine = a 3-[(3S)-3-amino-3-carboxypropyl]uridine in tRNA + S-methyl-5'-thioadenosine + H(+)
- TrmK, tRNA-A22 N1-methylase (COG2384; EC 2.1.1.217): LKI_RS01370 (WP_013102338.1, 229 aa)
  adenosine(22) in tRNA + S-adenosyl-L-methionine = N(1)-methyladenosine(22) in tRNA + S-adenosyl-L-homocysteine + H(+)
- TrmL, tRNA(Leu) C34 or U34 (ribose-2'-O)-methylase TrmL, contains SPOUT domain (COG0219; EC 2.1.1.207): LKI_RS01920 (WP_013102448.1, 170 aa)
  (1) cytidine(34) in tRNA + S-adenosyl-L-methionine = 2'-O-methylcytidine(34) in tRNA + S-adenosyl-L-homocysteine + H(+). (2) 5-carboxymethylaminomethyluridine(34) in tRNA(Leu) + S-adenosyl-L-methionine = 5-carboxymethylaminomethyl-2'-O-methyluridine(34) in tRNA(Leu) + S-adenosyl-L-homocysteine + H(+)
- TrmN6, tRNA1(Val) A37 N6-methylase TrmN6 (COG4123; EC 2.1.1.223): LKI_RS01605 (WP_013102385.1, 253 aa)
  adenosine(37) in tRNA1(Val) + S-adenosyl-L-methionine = N(6)-methyladenosine(37) in tRNA1(Val) + S-adenosyl-L-homocysteine + H(+)
- Trm14, tRNA-G6 N2-methylase Trm14 (COG0116; EC 2.1.1.256): LKI_RS01775 (WP_013102420.1, 377 aa)
  guanosine(6) in tRNA + S-adenosyl-L-methionine = N(2)-methylguanosine(6) in tRNA + S-adenosyl-L-homocysteine + H(+)
- TruA, tRNA-U38,U39,U40 pseudouridine synthase TruA (COG0101; EC 5.4.99.12): LKI_RS07140 (WP_013103465.1, 256 aa)
  uridine(38/39/40) in tRNA = pseudouridine(38/39/40) in tRNA
- TruB, tRNA-U55 pseudouridine synthase TruB (COG0130; EC 5.4.99.25): LKI_RS09625 (WP_013103959.1, 305 aa)
  uridine(55) in tRNA = pseudouridine(55) in tRNA
Not found in this genome: MiaB (COG0621), MiaE (COG4445), Bud32 (COG3642), Pcc1 (COG2892), Trm11 (COG1041), MnmA (COG0482), MnmC (COG4121), MnmE (COG0486), MnmG (COG0445), QueC (COG0603), QueD (COG0720), QueFC (COG0780), QueG (COG1600), CCA1 (COG1746), Cgi121 (COG1617), Gcd14 (COG2519), Pus10 (COG1258), SEN2 (COG1676), SelU (COG2603), Tan1 (COG1818), Thg1 (COG4021), TiaS (COG1571), TmcA (COG1444), Trl1 (COG5324), Trm5 (COG2520), Trm7 (COG0293), TrmFO (COG1206), TrmJ (COG0565), Dcm (COG0270), CmoB (COG0500), CmoM (COG2227), TrmO (COG1720), TrmR (COG4122), TrmY (COG1901), Trm1 (COG1867), Trm10 (COG2419), TruD (COG0585), Tyw1 (COG0731), Tyw3 (COG1590),  (COG2117)

Pathway or system: tRNA modification.
